terminal olefins biosynthesis II

Organism: Aquilegia coerulea
Source: AcoeruleaCyc enzyme list, placed on PMN pathways by enzyme name (computationally predicted pathway/genome database)

Steps:
1. a long-chain fatty acyl-[acyl-carrier protein] + malonyl-CoA + a reduced two electron carrier + H+ => a terminal olefin + 2 CO2 + a soluble [acyl-carrier protein] + coenzyme A + an oxidized electron carrier (EC 2.3.1; RXN-13260)
   enzyme: fatty-acyl-[acp] elongase/decarboxylase, encoded by Aqcoe6G316500, Aqcoe1G018700

Genes (2): Aqcoe6G316500, Aqcoe1G018700

Identifier: PWY-7029
Synonyms: 1-alkenes biosynthesis II
Pathway class: Alkene Biosynthesis
Evidence in the reference record: computational

Summary (from the reference record of this pathway):
General Background Organisms produce hydrocarbons of different types by different mechanisms. Several mechanisms have been described for the production of hydrocarbons from fatty acids or their intermediates, including synthesis of alkanes from fatty aldehydes by decarbonylation (see alkane biosynthesis I and alkane biosynthesis II), synthesis of long-chain olefins by head-to head condensation of fatty acids (see for example hentriaconta-3,6,9,12,15,19,22,25,28-nonaene biosynthesis), and production of alkenes from fatty acids by decarboxylation (see terminal olefins biosynthesis I and terminal olefins biosynthesis II). 1-Alkenes are acyclic hydrocarbons with a single carbon-carbon double bond at the very end of the molecule. Terminal olefins are similar, but may contain additional double bonds throughout the molecule. They are natural products that have important industrial applications as both fuels and chemicals. 1-Alkenes have been reported to occur in both prokaryotes eukaryotes, and are produced by several mechanisms. One such mechanism is the decarbonylation of unsaturated fatty aldehydes [PMID 17731762, 3343228]. However, in some cases the alkenes are synthesized by decarboxylation of free fatty acids. Examples are 1-pentadecene in beetles of the genus Tribolium, 1-heptadecene and related higher unsaturated polyenes in plants such as Carthamus tinctorius [PMID 2583180, 3816783], and C23-C33 dienes and trienes in the green microalga Botryococcus braunii BOT88-2. About This Pathway The locations of double bonds and the stereochemistry of the n-alkadienes produced by the green algae Botryococcus braunii BOT88-2 resemble that of oleate, suggesting that oleate is the direct precursor of the n-alkadienes. Oleate is first extended by successive addition of C2 units derived from malonyl Co-A. Once the appropriate chain length is attained, the compound is decarboxylated and released from the complex. This system that has been named the elongation-decarboxylation mechanism. An isomerization system in Botryococcus braunii converts oleate to elaidate, resulting in production of both cis and trans dienes [PMID 12405558]. The cyanobacterium Synechococcus sp. PCC 7002 produces several terminal olefins [PMID 17731762], the major ones being 1-nonadecene and 1,14-nonadecadiene, although 1-octadecene and an unspecified form of octadecadiene are also formed [PMID 21531827]. These terminal olefins are produced from fatty-acyl-[acp] molecules that are one carbon shorter than the olefins in the same elongation-decarboxylation process that has been described in Botryococcus braunii. In Synechococcus sp. PCC 7002 this transformation is catalyzed by a single large polyketide synthase (PKS) that is encoded by the ols gene [PMID 21531827]. The synthase, which includes eight domains, catalyzes the transfer of the activated fatty acyl from a free carrier protein to an internal acyl-carrier protein module. Once loaded, a central extension module adds two carbons from malonyl-coenzyme A to the acyl-substrate (the third carbon is released as a CO2 molecule) and reduces the β-keto group to a β-hydroxyl. The β-hydroxyl group is activated via sulfation, and subsequently dehydrated, decarboxylated, and finally cleaved off as a terminal olefin [PMID 21531827].
